MapMan bin: Lipid metabolism > lipid degradation > sphingolipid degradation > ceramidase activities > alkaline ceramidase (ACER)
Species: Brassica oleracea
Database: MapMan bin assignment (PLAZA 5.0)
Identifier: 5.7.5.2.2
Parent bin: Lipid metabolism > lipid degradation > sphingolipid degradation > ceramidase activities

Genes assigned to this bin (2):
- BolC1t01607H
- BolC7t45682H
